CRISPR-Cas system in Mucisphaera calidilacus Pan265

Genome GCF_007748075.1 (Planctomycetota); 7 of 46 orthologous groups present.

- Cas3, CRISPR-Cas type I system-associated endonuclease/helicase Cas3 (COG1203): Pan265_RS12505 (WP_145446796.1, 761 aa)
- Cas2, CRISPR/Cas system-associated endoribonuclease Cas2 (COG1343): Pan265_RS12475 (WP_145446790.1, 96 aa)
- Cas4, CRISPR/Cas system-associated exonuclease Cas4, RecB family (COG1468): Pan265_RS12485 (WP_145446792.1, 225 aa)
- Cas1, CRISPR-Cas system-associated integrase Cas1 (COG1518): Pan265_RS12480 (WP_145446791.1, 344 aa)
- Cas5, CRISPR/Cas system-associated protein Cas5, RAMP superfamily (COG1688): Pan265_RS12500 (WP_145446795.1, 240 aa)
- Cas7, CRISPR-Cas system type I effector complex subunit Cas7,  RAMP superfamily (COG3649): Pan265_RS12490 (WP_145446793.1, 302 aa)
- Cas8c, CRISPR-Cas system type I-C effector complex large subunit Cas8c (COG5941): Pan265_RS12495 (WP_145446794.1, 616 aa)
Not found in this genome: Csm5 (COG1332), Cmr4 (COG1336), Csm3 (COG1337), Cas10 (COG1353), Cmr1 (COG1367), Csm2 (COG1421), Csx1 (COG1517), Csm4 (COG1567), Cas6 (COG1583), Cmr6 (COG1604), Cmr3 (COG1769), Cas7 (COG1857), Cas3 (COG2254), Cmr5 (COG3337), Csa3 (COG3415), Cas9 (COG3513), Csm6 (COG4006), Cas4 (COG4343), Cas6a (COG5551), Cas10d (COG5930), Cas12a (COG5931), Cas3f (COG5932), Cas5f (COG5933), Cas6e (COG5934), Cas6f (COG5935), Cas7f (COG5936), Cas8a4 (COG5937), Cas8b1 (COG5938), Cas8b2 (COG5939), Cas8b3 (COG5940), Cas8e (COG5942), Cas8f (COG5943), Cas8g1 (COG5944), Csb1gr7 (COG5945), Csb5gr5 (COG5946), Csc1gr5 (COG5947), Csc2gr7 (COG5948), Cse2gr11 (COG5949), Csx10gr5 (COG5950)
